A KEGG organism pathway
Organism: Eutrema salsugineum (saltwater cress) (Eukaryotes > Plants > Eudicots > Mustard family)
Projected from a reference pathway through KEGG orthologs, so not all of it need apply to this organism.

Genes
EUTSA_v10000161mg: hypothetical protein [K07374]
EUTSA_v10011471mg: hypothetical protein [K07374]
EUTSA_v10013521mg: hypothetical protein [K07374]
EUTSA_v10013523mg: hypothetical protein [K07374]
EUTSA_v10020718mg: hypothetical protein [K07374]
EUTSA_v10003210mg: hypothetical protein [K07375]
EUTSA_v10004208mg: hypothetical protein [K07375]
EUTSA_v10005520mg: hypothetical protein [K07375]
EUTSA_v10010366mg: hypothetical protein [K07375]
EUTSA_v10010368mg: hypothetical protein [K07375]
EUTSA_v10010369mg: hypothetical protein [K07375]
EUTSA_v10013524mg: hypothetical protein [K07375]
EUTSA_v10016629mg: hypothetical protein [K07375]
EUTSA_v10016651mg: hypothetical protein [K07375]
EUTSA_v10018544mg: hypothetical protein [K07375]
EUTSA_v10025207mg: hypothetical protein [K07375]
EUTSA_v10009103mg: hypothetical protein [K10418]
EUTSA_v10014655mg: hypothetical protein [K10418]
EUTSA_v10022334mg: hypothetical protein [K10418]
EUTSA_v10026570mg: hypothetical protein [K10418]
EUTSA_v10027370mg: hypothetical protein [K10418]
EUTSA_v10001030mg: hypothetical protein [K04392]
EUTSA_v10001613mg: hypothetical protein [K04392]
EUTSA_v10004903mg: hypothetical protein [K04392]
EUTSA_v10008827mg: hypothetical protein [K04392]
EUTSA_v10010729mg: hypothetical protein [K04392]
EUTSA_v10019171mg: hypothetical protein [K04392]
EUTSA_v10022857mg: hypothetical protein [K04392]
EUTSA_v10022861mg: hypothetical protein [K04392]
EUTSA_v10026246mg: hypothetical protein [K04392]
EUTSA_v10026291mg: hypothetical protein [K04392]
EUTSA_v10026296mg: hypothetical protein [K04392]
EUTSA_v10007729mg: hypothetical protein [K03083; EC 2.7.11.26]
EUTSA_v10023486mg: hypothetical protein [K03083; EC 2.7.11.26]
EUTSA_v10004377mg: hypothetical protein [K17260]
EUTSA_v10007702mg: hypothetical protein [K18584]
EUTSA_v10017010mg: hypothetical protein [K05757]
EUTSA_v10017625mg: hypothetical protein [K05757]
EUTSA_v10008211mg: hypothetical protein [K05758]
EUTSA_v10017931mg: hypothetical protein [K05758]
EUTSA_v10023668mg: hypothetical protein [K05756]
EUTSA_v10026384mg: hypothetical protein [K05755]
EUTSA_v10005116mg: hypothetical protein [K05754]
EUTSA_v10008001mg: hypothetical protein [K04371; EC 2.7.11.24]
EUTSA_v10013385mg: hypothetical protein [K06276; EC 2.7.11.1]
EUTSA_v10020612mg: hypothetical protein [K06276; EC 2.7.11.1]
EUTSA_v10013843mg: hypothetical protein [K06085]
EUTSA_v10022742mg: hypothetical protein [K06085]
EUTSA_v10013956mg: hypothetical protein [K04368; EC 2.7.12.2]

This pathway is IgSF CAM signaling - Eutrema salsugineum (saltwater cress).
KEGG pathway eus04517
